Organism: Semnornis frantzii. Proteins placed by automatic annotation (unreviewed entries).

Member: aldose 1-epimerase (EC 5.1.3.3). Genes: Galm (SEMFRA_R10779, A0A7L2IN71)
  alpha-D-glucose = beta-D-glucose [RHEA:10264]
  alpha-D-galactose = beta-D-galactose [RHEA:28675]
Member: hexokinase (EC 2.7.1.1); glucokinase (EC 2.7.1.2). Genes: Hk2 (SEMFRA_R10909, A0A7L2I7Y5), Hk1_0 (SEMFRA_R01205, A0A7L2ICQ1), Hk1_1 (SEMFRA_R01207, A0A7L2IF39), Hk3 (SEMFRA_R07759, A0A7L2J1J2)
  D-glucose + ATP = D-glucose 6-phosphate + ADP + H(+) [RHEA:17825]
  a D-hexose + ATP = a D-hexose 6-phosphate + ADP + H(+) [RHEA:22740]
  D-fructose + ATP = D-fructose 6-phosphate + ADP + H(+) [RHEA:16125]
Member: hexokinase (EC 2.7.1.1); glucokinase (EC 2.7.1.2). Genes: Gck (SEMFRA_R10753, A0A7L2IT49)
  D-glucose + ATP = D-glucose 6-phosphate + ADP + H(+) [RHEA:17825]
  a D-hexose + ATP = a D-hexose 6-phosphate + ADP + H(+) [RHEA:22740]
  D-fructose + ATP = D-fructose 6-phosphate + ADP + H(+) [RHEA:16125]
  D-mannose + ATP = D-mannose 6-phosphate + ADP + H(+) [RHEA:11028]

Pathway: hexose metabolism (carbohydrate metabolism) in Semnornis frantzii.
